DUMP biosynthesis in Marinobacter litoralis

Class: Pyrimidine metabolism. Proteins placed by automatic annotation (unreviewed entries).

Sub-pathway: dUMP from dCTP (dUTP route)
Step 1 of 2: dCTP deaminase (EC 3.5.4.13). Genes: dcd (DOQ08_02932, A0A3M2RA16)
  dCTP + H2O + H(+) = dUTP + NH4(+) [RHEA:22680]
Step 2 of 2: dUTP diphosphatase (EC 3.6.1.23). Genes: dut (DOQ08_02669, A0A3M2RDK6)
  dUTP + H2O = dUMP + diphosphate + H(+) [RHEA:10248]
